ECM-receptor interaction - Sinocyclocheilus grahami (golden-line barbel)
KEGG pathway sgh04512
Organism: Sinocyclocheilus grahami (golden-line barbel) (Eukaryotes > Animals > Fishes > Cypriniformes)
Projected from a reference pathway through KEGG orthologs, so not all of it need apply to this organism.
Class: Environmental Information Processing > Signaling molecules and interaction

The extracellular matrix (ECM) consists of a complex mixture of structural and functional macromolecules and serves an important role in tissue and organ morphogenesis and in the maintenance of cell and tissue structure and function. Specific interactions between cells and the ECM are mediated by transmembrane molecules, mainly integrins and perhaps also proteoglycans, CD36, or other cell-surface-associated components. These interactions lead to a direct or indirect control of cellular activities such as adhesion, migration, differentiation, proliferation, and apoptosis. In addition, integrins function as mechanoreceptors and provide a force-transmitting physical link between the ECM and the cytoskeleton. Integrins are a family of glycosylated, heterodimeric transmembrane adhesion receptors that consist of noncovalently bound alpha- and beta-subunits.

Interactions and regulation (reference wiring, genes placed by orthology):
col1a1a group (col1a1a, col1a2, col4a5, col4a1, col4a3, col4a4, col6a1, col6a3, col9a1c, col9a1a, col9a2, col9a3, 107561997 [COL1A], 107571757 [COL1A], 107582926 [COL1A], 107591591 [COL1A], 107549173 [COL2A], 107570126 [COL2A], 107574130 [COL2A], 107580898 [COL2A], 107585898 [COL2A], 107557517 [COL4A], 107557927 [COL4A], 107559495 [COL4A], 107559512 [COL4A], 107596474 [COL4A], 107596476 [COL4A], 107551805 [COL6A], 107556078 [COL6A], 107561762 [COL6A], 107567775 [COL6A], 107573124 [COL6A], 107575482 [COL6A], 107581696 [COL6A], 107588488 [COL6A], 107597647 [COL6A], 107564684 [COL9A], 107576365 [COL9A], 107597184 [COL9A], 107598802 [COL9A], 107601058 [COL9A]) activates the complex of itgb1a/107563813 [ITGB1]/107566918 [ITGB1] + itga1/107562550 [ITGA1].
lamc1 group (lamc1, lamb1b, lama1, lama2, lama5, lama4, lamb2, lamb3, lamb4, lamc2, lamc3, 107557259 [LAMC1], 107589344 [LAMB1], 107595246 [LAMB1], 107554145 [LAMA1_2], 107551508 [LAMA3_5], 107562854 [LAMA3_5], 107565521 [LAMA3_5], 107568836 [LAMB2], 107593402 [LAMB2], 107593425 [LAMB2], 107570860 [LAMC3]) activates the complex of itgb1a/107563813 [ITGB1]/107566918 [ITGB1] + itga1/107562550 [ITGA1].
col1a1a group activates the complex of itga2/107562551 [ITGA2]/107597671 [ITGA2] + itgb1a/107563813 [ITGB1]/107566918 [ITGB1].
lamc1 group activates the complex of itga2/107562551 [ITGA2]/107597671 [ITGA2] + itgb1a/107563813 [ITGB1]/107566918 [ITGB1].
fn1a/107551060 [FN1] activates the complex of itga8/107598003 [ITGA8] + itgb1a/107563813 [ITGB1]/107566918 [ITGB1].
vtna/107589740 [VTN] activates the complex of itga8/107598003 [ITGA8] + itgb1a/107563813 [ITGB1]/107566918 [ITGB1].
tnn group (tnn, tnr, tncb, 107557573 [TN], 107558359 [TN], 107560216 [TN], 107566941 [TN], 107567814 [TN], 107591511 [TN]) activates the complex of itga8/107598003 [ITGA8] + itgb1a/107563813 [ITGB1]/107566918 [ITGB1].
107567464 [FRAS1] activates the complex of itga8/107598003 [ITGA8] + itgb1a/107563813 [ITGB1]/107566918 [ITGB1].
vtna/107589740 [VTN] activates the complex of itgav/107562103 [ITGAV] + itgb3b/107552441 [ITGB3]/107578913 [ITGB3].
fn1a/107551060 [FN1] activates the complex of itgav/107562103 [ITGAV] + itgb3b/107552441 [ITGB3]/107578913 [ITGB3].
107600553 [VWF] activates the complex of itgav/107562103 [ITGAV] + itgb3b/107552441 [ITGB3]/107578913 [ITGB3].
col1a1a group activates 107570359 [CD44]/107572371 [CD44]/107572372 [CD44].
107570359 [CD44]/107572371 [CD44]/107572372 [CD44] is linked to Hyaluronic acid via Hyaluronic acid.
fn1a/107551060 [FN1] activates 107570359 [CD44]/107572371 [CD44]/107572372 [CD44].
lamc1 group activates 107570359 [CD44]/107572371 [CD44]/107572372 [CD44].
col1a1a group activates 107587566 [SDC4]/107595421 [SDC4].
fn1a/107551060 [FN1] activates 107587566 [SDC4]/107595421 [SDC4].
chad/107582760 [CHAD] activates the complex of itga2/107562551 [ITGA2]/107597671 [ITGA2] + itgb1a/107563813 [ITGB1]/107566918 [ITGB1].
lamc1 group activates the complex of itga3b/107557321 [ITGA3]/107601250 [ITGA3] + itgb1a/107563813 [ITGB1]/107566918 [ITGB1].
reln activates the complex of itga3b/107557321 [ITGA3]/107601250 [ITGA3] + itgb1a/107563813 [ITGB1]/107566918 [ITGB1].
thbs1 group (thbs1, thbs1b, comp, thbs4b, thbs4, thbs3a, thbs2a, 107549089 [THBS1], 107568499 [THBS1], 107550190 [THBS2S], 107553192 [THBS2S], 107555496 [THBS2S], 107566173 [THBS2S], 107578010 [THBS2S], 107581559 [THBS2S], 107592497 [THBS2S], 107598217 [THBS2S], 107599356 [THBS2S]) activates the complex of itga3b/107557321 [ITGA3]/107601250 [ITGA3] + itgb1a/107563813 [ITGB1]/107566918 [ITGB1].
col1a1a group activates the complex of itga3b/107557321 [ITGA3]/107601250 [ITGA3] + itgb1a/107563813 [ITGB1]/107566918 [ITGB1].
tnn group activates the complex of 107573726 [ITGA9]/107585444 [ITGA9] + itgb1a/107563813 [ITGB1]/107566918 [ITGB1].
col1a1a group activates the complex of 107573726 [ITGA9]/107585444 [ITGA9] + itgb1a/107563813 [ITGB1]/107566918 [ITGB1].
lamc1 group activates the complex of 107573726 [ITGA9]/107585444 [ITGA9] + itgb1a/107563813 [ITGB1]/107566918 [ITGB1].
tnn group activates the complex of itgav/107562103 [ITGAV] + itgb3b/107552441 [ITGB3]/107578913 [ITGB3].
thbs1 group activates the complex of itgav/107562103 [ITGAV] + itgb3b/107552441 [ITGB3]/107578913 [ITGB3].
vtna/107589740 [VTN] activates the complex of itga2b + itgb3b/107552441 [ITGB3]/107578913 [ITGB3].
fn1a/107551060 [FN1] activates the complex of itga2b + itgb3b/107552441 [ITGB3]/107578913 [ITGB3].
107600553 [VWF] activates the complex of itga2b + itgb3b/107552441 [ITGB3]/107578913 [ITGB3].
thbs1 group activates the complex of itga2b + itgb3b/107552441 [ITGB3]/107578913 [ITGB3].
thbs1 group activates 107587566 [SDC4]/107595421 [SDC4].
tnn group activates 107587566 [SDC4]/107595421 [SDC4].
lamc1 group activates sv2ca.
fn1a/107551060 [FN1] activates the complex of itga3b/107557321 [ITGA3]/107601250 [ITGA3] + itgb1a/107563813 [ITGB1]/107566918 [ITGB1].
fn1a/107551060 [FN1] activates the complex of 107601390 [ITGA4]/107601621 [ITGA4] + itgb1a/107563813 [ITGB1]/107566918 [ITGB1].
col1a1a group activates the complex of 107596623 [ITGA10]/107598435 [ITGA10] + itgb1a/107563813 [ITGB1]/107566918 [ITGB1].
col1a1a group activates the complex of itga11b group (itga11b, 107553082 [ITGA11], 107557700 [ITGA11], 107574230 [ITGA11]) + itgb1a/107563813 [ITGB1]/107566918 [ITGB1].
fn1a/107551060 [FN1] activates the complex of itgav/107562103 [ITGAV] + itgb1a/107563813 [ITGB1]/107566918 [ITGB1].
vtna/107589740 [VTN] activates the complex of itgav/107562103 [ITGAV] + itgb5/107555348 [ITGB5].
fn1a/107551060 [FN1] activates the complex of 107564862 [ITGB6]/107597145 [ITGB6] + itgav/107562103 [ITGAV].
thbs1 group activates cd36/107591160 [CD36].
107600553 [VWF] activates the complex of 107564798 [GP9] + 107573933 [GP1BA] + 107560680 [GP5]/107564927 [GP5].
fn1a/107551060 [FN1] activates the complex of 107594039 [ITGA5]/107599342 [ITGA5] + itgb1a/107563813 [ITGB1]/107566918 [ITGB1].
lamc1 group activates the complex of itga6l group (itga6l, itga6a, 107556704 [ITGA6], 107588238 [ITGA6], 107602729 [ITGA6]) + itgb1a/107563813 [ITGB1]/107566918 [ITGB1].
vtna/107589740 [VTN] activates the complex of itgav/107562103 [ITGAV] + itgb1a/107563813 [ITGB1]/107566918 [ITGB1].
tnn group activates the complex of 107564862 [ITGB6]/107597145 [ITGB6] + itgav/107562103 [ITGAV].
col1a1a group activates the complex of itgb8/107568809 [ITGB8] + itgav/107562103 [ITGAV].
fn1a/107551060 [FN1] activates the complex of itgb8/107568809 [ITGB8] + itgav/107562103 [ITGAV].
lamc1 group activates the complex of itgb8/107568809 [ITGB8] + itgav/107562103 [ITGAV].
lamc1 group activates 107564392 [DAG1]/107592827 [DAG1].
agrn/107593945 [AGRN] activates 107564392 [DAG1]/107592827 [DAG1].
107568451 [HSPG2]/107571434 [HSPG2] activates 107564392 [DAG1]/107592827 [DAG1].
lamc1 group activates the complex of itga7 + itgb1a/107563813 [ITGB1]/107566918 [ITGB1].
fn1a/107551060 [FN1] activates the complex of 107601390 [ITGA4]/107601621 [ITGA4] + itgb7/107582697 [ITGB7].
vtna/107589740 [VTN] activates the complex of itgb8/107568809 [ITGB8] + itgav/107562103 [ITGAV].
lamc1 group activates the complex of 107557197 [ITGB4]/107599031 [ITGB4] + itga6l group.
107561281 [HMMR]/107600153 [HMMR] is linked to Hyaluronic acid via Hyaluronic acid.

Genes:
107600553: LOW QUALITY PROTEIN: von Willebrand factor-like [K03900]
107550190: thrombospondin-3b-like [K04659]
107553192: thrombospondin-2-like [K04659]
comp (107553561): cartilage oligomeric matrix protein [K04659]
107555496: thrombospondin-4-B-like isoform X1 [K04659]
107566173: thrombospondin-2-like [K04659]
107578010: thrombospondin-3a-like [K04659]
107581559: thrombospondin-2-like isoform X1 [K04659]
thbs4b (107585629): thrombospondin-4-B isoform X1 [K04659]
thbs4 (107587510): thrombospondin-4 [K04659]
107592497: thrombospondin-3a-like [K04659]
thbs3a (107592643): thrombospondin-3a [K04659]
107598217: thrombospondin-3b [K04659]
107599356: thrombospondin-4-B-like [K04659]
thbs2a (107602940): thrombospondin-2-like [K04659]
107557259: laminin, gamma 1 [K05635]
lamc1 (107563558): laminin, gamma 1 [K05635]
107589344: laminin, beta 1 [K05636]
107595246: laminin, beta 1 [K05636]
lamb1b (107597034): laminin, beta 1 [K05636]
107554145: laminin, alpha 1/2 [K05637]
lama1 (107559390): laminin, alpha 1/2 [K05637]
lama2 (107560484): laminin subunit alpha-2 [K05637]
107551060: fibronectin-like [K05717]
fn1a (107602895): fibronectin-like [K05717]
107563813: integrin beta-1-A-like [K05719]
itgb1a (107565694): integrin beta-1-like [K05719]
107566918: integrin beta-1-like isoform X1 [K05719]
107561997: collagen alpha-1(I) chain-like [K06236]
107571757: collagen alpha-1(I) chain-like [K06236]
107582926: collagen alpha-1(I) chain-like [K06236]
col1a1a (107585052): collagen alpha-1(I) chain-like isoform X1 [K06236]
107591591: collagen alpha-2(I) chain-like [K06236]
col1a2 (107593526): collagen alpha-2(I) chain [K06236]
col4a5 (107557514): collagen alpha-5(IV) chain isoform X1 [K06237]
107557517: collagen alpha-6(IV) chain-like isoform X1 [K06237]
107557927: collagen alpha-2(IV) chain-like [K06237]
col4a1 (107557928): collagen alpha-1(IV) chain-like isoform X1 [K06237]
107559495: collagen alpha-1(IV) chain-like [K06237]
107559512: collagen alpha-2(IV) chain-like [K06237]
col4a3 (107586745): collagen alpha-5(IV) chain-like [K06237]
col4a4 (107586757): collagen alpha-4(IV) chain-like [K06237]
107596474: collagen alpha-5(IV) chain-like [K06237]
107596476: collagen alpha-6(IV) chain-like isoform X1 [K06237]
col6a1 (107551781): collagen alpha-1(VI) chain-like [K06238]
107551805: collagen alpha-2(VI) chain-like isoform X1 [K06238]
col6a3 (107555070): collagen alpha-3(VI) chain [K06238]
107556078: collagen alpha-6(VI) chain-like [K06238]
107561762: collagen alpha-6(VI) chain-like [K06238]
107567775: collagen alpha-3(VI) chain-like [K06238]
107573124: collagen alpha-2(VI) chain-like isoform X1 [K06238]
107575482: LOW QUALITY PROTEIN: collagen alpha-6(VI) chain-like [K06238]
107581696: collagen alpha-1(VI) chain-like [K06238]
107588488: collagen alpha-6(VI) chain-like [K06238]
107597647: collagen alpha-6(VI) chain-like [K06238]
107551508: laminin, alpha 3/5 [K06240]
lama5 (107559851): laminin subunit alpha-5 [K06240]
107562854: laminin, alpha 3/5 [K06240]
107565521: laminin, alpha 3/5 [K06240]
lama4 (107565453): laminin subunit alpha-4 [K06241]
107568836: laminin, beta 2 [K06243]
lamb2 (107568838): laminin subunit beta-2 isoform X1 [K06243]
107593402: laminin, beta 2 [K06243]
107593425: laminin, beta 2 [K06243]
lamb3 (107574763): laminin subunit beta-3 isoform X1 [K06244]
lamb4 (107589316): laminin, beta 4 [K06245]
lamc2 (107563561): laminin, gamma 2 [K06246]
107570860: laminin, gamma 3 [K06247]
lamc3 (107596886): laminin, gamma 3 [K06247]
chad (107552753): chondroadherin-like [K06248]
107582760: chondroadherin-like [K06248]
reln (107567483): reelin [K06249; EC 3.4.21.-]
reln (107599772): reelin [K06249; EC 3.4.21.-]
vtna (107548575): vitronectin-like isoform X1 [K06251]
107589740: vitronectin-like [K06251]
107557573: tenascin-like [K06252]
107558359: tenascin-R-like [K06252]
107560216: tenascin-like [K06252]
tnn (107563565): tenascin-N isoform X1 [K06252]
107566941: tenascin-X-like [K06252]
107567814: tenascin-like isoform X1 [K06252]
tnr (107568984): tenascin-R isoform X1 [K06252]
tncb (107587318): tenascin isoform X1 [K06252]
107591511: LOW QUALITY PROTEIN: tenascin-like [K06252]
agrn (107591095): agrin-like isoform X1 [K06254]
107593945: agrin-like [K06254]
107568451: basement membrane-specific heparan sulfate proteoglycan core protein-like [K06255]
107571434: LOW QUALITY PROTEIN: basement membrane-specific heparan sulfate proteoglycan core protein-like [K06255]
107570359: CD44 antigen-like isoform X1 [K06256]
107572371: CD44 antigen-like [K06256]
107572372: CD44 antigen-like [K06256]
sv2ca (107565680): synaptic vesicle glycoprotein 2C-like [K06258]
cd36 (107590984): platelet glycoprotein 4-like [K06259]
107591160: platelet glycoprotein 4-like [K06259]
107560680: platelet glycoprotein V-like [K06260]
107564927: platelet glycoprotein V-like [K06260]
107573933: platelet glycoprotein Ib alpha chain-like [K06261]
107564798: platelet glycoprotein IX-like isoform X1 [K06263]
107564392: dystroglycan-like [K06265]
107592827: dystroglycan-like [K06265]
107561281: hyaluronan mediated motility receptor-like isoform X1 [K06267]
107600153: hyaluronan mediated motility receptor-like isoform X1 [K06267]
itga2b (107590780): integrin alpha-8-like [K06476]
107562550: integrin alpha-1-like [K06480]
itga1 (107595560): integrin alpha-1-like [K06480]
107562551: integrin alpha-2-like [K06481]
itga2 (107595535): integrin alpha-2 [K06481]
107597671: integrin alpha-2-like [K06481]
107557321: integrin alpha-3-like [K06482]
itga3b (107598652): integrin alpha-3 [K06482]
107601250: integrin alpha-3-like isoform X1 [K06482]
107601390: integrin alpha-4-like isoform X1 [K06483]
107601621: integrin alpha-4-like [K06483]
107594039: integrin alpha-5-like [K06484]
107599342: integrin alpha-5-like [K06484]
107556704: integrin alpha-6-like [K06485]
107588238: integrin alpha-6-like [K06485]
itga6l (107593233): integrin alpha-6-like [K06485]
itga6a (107602345): integrin alpha-6 [K06485]
107602729: integrin alpha-6-like [K06485]
itgav (107560459): integrin alpha-V [K06487]
107562103: integrin alpha-V-like [K06487]
107552441: integrin beta-3-like [K06493]
itgb3b (107552749): integrin beta-3 [K06493]
107578913: integrin beta-3-like [K06493]
107557197: integrin beta-4-like [K06525]
107599031: integrin beta-4-like [K06525]
itga7 (107567937): integrin alpha-7 isoform X1 [K06583]
itga8 (107549211): integrin alpha-8 [K06584]
107598003: integrin alpha 8 [K06584]
107573726: integrin alpha 9 [K06585]
107585444: integrin alpha 9 [K06585]
107596623: integrin alpha 10 [K06586]
107598435: integrin alpha 10 [K06586]
itga11b (107549615): integrin alpha 11 [K06587]
107553082: integrin alpha 11 [K06587]
107557700: integrin alpha 11 [K06587]
107574230: integrin alpha 11 [K06587]
itgb5 (107555040): integrin beta-5 isoform X1 [K06588]
107555348: integrin beta 5 [K06588]
107564862: integrin beta-6-like [K06589]
107597145: integrin beta-6-like [K06589]
107582697: integrin beta-7-like [K06590]
itgb7 (107585205): integrin beta-7 isoform X1 [K06590]
107568809: integrin beta-6-like [K06591]
itgb8 (107573802): integrin beta-8-like [K06591]
col9a1c (107554574): collagen alpha-1(IX) chain-like [K08131]
col9a1a (107563512): collagen alpha-1(IX) chain-like [K08131]
107564684: collagen alpha-1(IX) chain-like [K08131]
col9a2 (107566220): collagen alpha-2(IX) chain-like [K08131]
col9a3 (107569340): collagen alpha-3(IX) chain [K08131]
107576365: collagen alpha-2(IX) chain-like [K08131]
107597184: collagen alpha-1(IX) chain-like [K08131]
107598802: collagen alpha-3(IX) chain-like [K08131]
107601058: collagen alpha-1(IX) chain-like [K08131]
107587566: syndecan-4-like [K16338]
107595421: syndecan-4-like [K16338]
107549089: thrombospondin-1-like [K16857]
thbs1 (107567351): thrombospondin-1 [K16857]
107568499: thrombospondin-1-like [K16857]
thbs1b (107601983): thrombospondin-1-like [K16857]
107549173: collagen alpha-1(II) chain-like isoform X1 [K19719]
107570126: collagen alpha-1(II) chain isoform X1 [K19719]
107574130: collagen alpha-1(II) chain-like [K19719]
107580898: fibril-forming collagen alpha chain-like isoform X1 [K19719]
107585898: collagen alpha-1(II) chain-like isoform X1 [K19719]
107567464: extracellular matrix protein FRAS1-like [K23379]
